Gut microbiome atlas model msp_0524: Histidine metabolism
Organism: Mordavella sp. Marseille-P3756 (metagenomic species pangenome msp_0524)
11 reactions.
The model file names no subsystems; reactions are grouped by the subsystem or pathway that their identifiers have in BiGG, VMH, KEGG or MetaCyc, so a group may be only a fragment of its pathway.

- ATP + PRPP -> PPi + Phosphoribosyl-ATP in the cytosol. 1-(5-Phospho-D-ribosyl)-ATP:pyrophosphate phosphoribosyl-transferase (EC 2.4.2.17), no gene assigned.
- H2O + Phosphoribosyl-ATP -> PPi + Phosphoribosyl-AMP in the cytosol. Phosphoribosyl-ATP pyrophosphohydrolase (EC 3.6.1.31), no gene assigned.
- H2O + Phosphoribosyl-AMP <-> phosphoribosylformiminoaicar-phosphate in the cytosol. 1-(5-phospho-D-ribosyl)-AMP 1,6-hydrolase (EC 3.5.4.19), no gene assigned.
- phosphoribosylformiminoaicar-phosphate <-> phosphoribulosylformimino-AICAR-phosphate in the cytosol. N-(5'-Phospho-D-ribosylformimino)-5-amino-1- (EC 5.3.1.16), no gene assigned.
- L-Glutamine + phosphoribulosylformimino-AICAR-phosphate -> L-Glutamate + H+ + D-erythro-imidazol-glycerol-phosphate + AICAR in the cytosol. Imidazole-glycerol-3-phosphate synthase (EC 2.4.2.-, 4.1.3.-, 4.3.2.10), no gene assigned.
- L-Glutamate + 5-Formiminotetrahydrofolate <-> Tetrahydrofolate + N-Formimino-L-glutamate in the cytosol. 5-Formiminotetrahydrofolate:L-glutamate N-formiminotransferase (EC 2.1.2.5), no gene assigned.
- 2-Oxoglutarate + L-histidinol-phosphate <-> L-Glutamate + imidazole acetol-phosphate in the cytosol. 5-Amino-2-oxopentanoate:2-oxoglutarate aminotransferase (EC 2.6.1.9), no gene assigned.
- D-erythro-imidazol-glycerol-phosphate -> H2O + imidazole acetol-phosphate in the cytosol. D-erythro-1-(Imidazol-4-yl)glycerol 3-phosphate hydro-lyase (EC 4.2.1.19), no gene assigned.
- H2O + 4-Imidazolone-5-propanoate -> N-Formimino-L-glutamate in the cytosol. 4-imidazolone-5-propanoate amidohydrolase (EC 3.5.2.7), no gene assigned.
- H2O + L-histidinol-phosphate -> Phosphate + H+ + L-Histidinol in the cytosol. L-Histidinol-phosphate phosphohydrolase (EC 3.1.3.15), no gene assigned.
- H2O + NAD + Imidazole acetaldehyde -> NADH + 2 H+ + 4-Imidazoleacetate in the cytosol. Imidazole acetaldehyde:NAD+ oxidoreductase (EC 1.2.1.3), no gene assigned.